# Amino sugar and nucleotide sugar metabolism - Stratiformator vulcanicus
KEGG pathway svp00520
Organism: Stratiformator vulcanicus (Prokaryotes > Bacteria > Planctomycetota > Stratiformator)
Projected from a reference pathway through KEGG orthologs, so not all of it need apply to this organism.
Only part of this genome's gene assignments is listed here.
Class: Metabolism > Glycan biosynthesis and metabolism

[GDP-D-Rha4N biosynthesis, Fru-6P => GDP-D-Rha4N (module M01006, complete in this genome)]
(1) D-Fructose 6-phosphate <=> D-Mannose 6-phosphate. D-Mannose 6-phosphate <=> D-Fructose 6-phosphate (R00772, EC 5.3.1.8). Catalysed by mannose-6-phosphate isomerase: gmuF (Pan189_37310).
(2) D-Mannose 6-phosphate <=> D-Mannose 1-phosphate (R01818, EC 5.4.2.8). Catalysed by phosphomannomutase: glmM (Pan189_26330).
(3) D-Mannose 1-phosphate <=> GDP-mannose. GTP + D-Mannose 1-phosphate <=> Diphosphate + GDP-mannose (R00885, EC 2.7.7.13). Catalysed by mannose-1-phosphate guanylyltransferase: manC (Pan189_33300).
(4) GDP-mannose => GDP-4-dehydro-6-deoxy-D-mannose. GDP-mannose <=> GDP-4-dehydro-6-deoxy-D-mannose + H2O (R00888, EC 4.2.1.47). Catalysed by GDPmannose 4,6-dehydratase: gmd_1 (Pan189_07310), gmd_2 (Pan189_10970).
(5) GDP-4-dehydro-6-deoxy-D-mannose => GDP-4-amino-4,6-dideoxy-alpha-D-mannose. GDP-4-amino-4,6-dideoxy-alpha-D-mannose + 2-Oxoglutarate <=> GDP-4-dehydro-6-deoxy-D-mannose + L-Glutamate (R10460, EC 2.6.1.102). Catalysed by perosamine synthetase: epsN (Pan189_03410).

[UDP-GlcA/GalA biosynthesis, UDP-Glc => UDP-GlcA => UDP-GalA (module M00999, complete in this genome)]
(1) UDP-glucose => UDP-glucuronate. UDP-glucose + H2O + 2 NAD+ <=> UDP-glucuronate + 2 NADH + 2 H+ (R00286, EC 1.1.1.22). Catalysed by UDPglucose 6-dehydrogenase: tuaD (Pan189_24340).
(2) UDP-glucuronate <=> UDP-D-galacturonate (R01385, EC 5.1.3.6). Catalysed by UDP-glucuronate 4-epimerase: Pan189_34690.

[UDP-MurNAc biosynthesis, Fru-6P => UDP-MurNAc (module M00995, partly present)]
(1) D-Fructose 6-phosphate => D-Glucosamine 6-phosphate. L-Glutamine + D-Fructose 6-phosphate <=> L-Glutamate + D-Glucosamine 6-phosphate (R00768, EC 2.6.1.16). Catalysed by glutamine---fructose-6-phosphate transaminase (isomerizing): glmS_1 (Pan189_09530), glmS_2 (Pan189_35220).
(2) D-Glucosamine 6-phosphate <=> alpha-D-Glucosamine 1-phosphate. Reaction R02060.
(3) alpha-D-Glucosamine 1-phosphate => N-Acetyl-alpha-D-glucosamine 1-phosphate. Reaction R05332.
(4) N-Acetyl-alpha-D-glucosamine 1-phosphate => UDP-N-acetyl-alpha-D-glucosamine. UTP + N-Acetyl-alpha-D-glucosamine 1-phosphate <=> Diphosphate + UDP-N-acetyl-alpha-D-glucosamine (R00416, EC 2.7.7.23). Catalysed by UDP-N-acetylglucosamine/UDP-N-acetylgalactosamine diphosphorylase: Pan189_13200; UDP-N-acetylglucosamine pyrophosphorylase: glmU (Pan189_14290).
(5) UDP-N-acetyl-alpha-D-glucosamine => UDP-N-acetyl-3-(1-carboxyvinyl)-D-glucosamine. Phosphoenolpyruvate + UDP-N-acetyl-alpha-D-glucosamine <=> UDP-N-acetyl-3-(1-carboxyvinyl)-D-glucosamine + Orthophosphate (R00660, EC 2.5.1.7). Catalysed by UDP-N-acetylglucosamine 1-carboxyvinyltransferase: murA (Pan189_15790).
(6) UDP-N-acetyl-3-(1-carboxyvinyl)-D-glucosamine => UDP-N-acetylmuramate. UDP-N-acetylmuramate + NAD+ <=> UDP-N-acetyl-3-(1-carboxyvinyl)-D-glucosamine + NADH + H+ (R03191, EC 1.3.1.98). Catalysed by UDP-N-acetylmuramate dehydrogenase: murB (Pan189_17450). Alternatively: UDP-N-acetylmuramate + NADP+ <=> UDP-N-acetyl-3-(1-carboxyvinyl)-D-glucosamine + NADPH + H+ (R03192, EC 1.3.1.98). Catalysed by UDP-N-acetylmuramate dehydrogenase: murB.

[UDP-Glc biosynthesis, Glc => UDP-Glc (module M00549, partly present)]
(1) alpha-D-Glucose => alpha-D-Glucose 6-phosphate. ATP + alpha-D-Glucose <=> ADP + alpha-D-Glucose 6-phosphate (R01786, EC 2.7.1.2). Catalysed by glucokinase: glkA (Pan189_05740), nanK (Pan189_09900), nagK (Pan189_11440), glcK (Pan189_14960).
(2) alpha-D-Glucose 6-phosphate <=> D-Glucose 1-phosphate. D-Glucose 1-phosphate <=> alpha-D-Glucose 6-phosphate (R00959, EC 5.4.2.2). Catalysed by phosphoglucomutase: pgcA (Pan189_38540).
(3) D-Glucose 1-phosphate <=> UDP-glucose. Reaction R00289.

[Further reactions]
  N-Acetyl-alpha-D-galactosamine 1-phosphate <=> UDP-N-acetyl-D-galactosamine. UTP + N-Acetyl-alpha-D-galactosamine 1-phosphate <=> Diphosphate + UDP-N-acetyl-D-galactosamine (R10183, EC 2.7.7.83). Catalysed by UDP-N-acetylglucosamine/UDP-N-acetylgalactosamine diphosphorylase: Pan189_13200.
  UDP-glucuronate => UDP-D-xylose. UDP-glucuronate <=> UDP-D-xylose + CO2 (R01384, EC 4.1.1.35). Catalysed by UDP-glucuronate decarboxylase: Pan189_34700.
  alpha-D-Galactose 1-phosphate <=> UDP-alpha-D-galactose. UDP-glucose + alpha-D-Galactose 1-phosphate <=> D-Glucose 1-phosphate + UDP-alpha-D-galactose (R00955, EC 2.7.7.12). Catalysed by UDPglucose--hexose-1-phosphate uridylyltransferase: galT (Pan189_07950).
  UDP-glucose <=> UDP-alpha-D-galactose (R00291, EC 5.1.3.2). Catalysed by UDP-glucose 4-epimerase: Pan189_20130.
  D-Glucosamine 6-phosphate => D-Fructose 6-phosphate. D-Glucosamine 6-phosphate + H2O <=> D-Fructose 6-phosphate + Ammonia (R00765, EC 3.5.99.6). Catalysed by glucosamine-6-phosphate deaminase: nagB_1 (Pan189_11470).
  N-Acetyl-D-glucosamine 6-phosphate => D-Glucosamine 6-phosphate. N-Acetyl-D-glucosamine 6-phosphate + H2O <=> D-Glucosamine 6-phosphate + Acetate (R02059, EC 3.5.1.25). Catalysed by N-acetylglucosamine-6-phosphate deacetylase: nagA (Pan189_20470).
  alpha-D-Glucose 6-phosphate <=> beta-D-Fructose 6-phosphate (R02740, EC 5.3.1.9). Catalysed by glucose-6-phosphate isomerase: pgi (Pan189_00350).
  alpha-D-Glucose 6-phosphate <=> D-Fructose 6-phosphate (R13199, EC 5.3.1.9). Catalysed by glucose-6-phosphate isomerase: pgi.
  D-Glucose 1-phosphate <=> ADP-glucose. ATP + D-Glucose 1-phosphate <=> Diphosphate + ADP-glucose (R00948, EC 2.7.7.27). Catalysed by glucose-1-phosphate adenylyltransferase: glgC_1 (Pan189_23410), glgC_2 (Pan189_33190).
  D-Glucose 1-phosphate <=> CDP-glucose. CTP + D-Glucose 1-phosphate <=> Diphosphate + CDP-glucose (R00956, EC 2.7.7.33). Catalysed by glucose-1-phosphate cytidylyltransferase: rfbF (Pan189_02610).
  GDP-mannose <=> GDP-L-galactose (R00889, EC 5.1.3.18). Catalysed by GDP-D-mannose 3', 5'-epimerase: gerKI (Pan189_02530).
  GDP-mannose <=> GDP-L-gulose (R07672, EC 5.1.3.18). Catalysed by GDP-D-mannose 3', 5'-epimerase: gerKI.
  D-Fructose => D-Fructose 6-phosphate. ATP + D-Fructose <=> ADP + D-Fructose 6-phosphate (R00760, EC 2.7.1.4). Catalysed by fructokinase: ydjH (Pan189_20330).

[Modules complete in this genome]
  UDP-GlcA/GalA biosynthesis, UDP-Glc => UDP-GlcA => UDP-GalA (M00999)
  GDP-D-Rha4N biosynthesis, Fru-6P => GDP-D-Rha4N (M01006)
  GDP-Man biosynthesis, Fru-6P => GDP-Man (M01000)
